A KEGG organism pathway
Organism: Aeromonas dhakensis (Prokaryotes > Bacteria > other Gammaproteobacteria > Aeromonas)
The steps and any description are KEGG's general ones. This genome's genes are matched to them by orthology.

Genes
CK627_07485: long-chain fatty acid--CoA ligase [K01897; EC 6.2.1.3]
CK627_14795: long-chain-fatty-acid--CoA ligase FadD [K01897; EC 6.2.1.3]
CK627_16545: AMP-dependent synthetase [K01897; EC 6.2.1.3]
CK627_07795: NAD(+) diphosphatase [K03426; EC 3.6.1.22]
CK627_18970: isocitrate dehydrogenase (NADP(+)) [K00031; EC 1.1.1.42]
CK627_14015: hydroxymethylglutaryl-CoA lyase [K01640; EC 4.1.3.4]
CK627_06370: superoxide dismutase [Mn] [K04564; EC 1.15.1.1]
CK627_19145: superoxide dismutase [Fe] [K04564; EC 1.15.1.1]

The pathway described above: Peroxisome - Aeromonas dhakensis
KEGG pathway adh04146
Class: Cellular Processes > Transport and catabolism
